A KEGG organism pathway
Organism: Paucilactobacillus hokkaidonensis (Prokaryotes > Bacteria > Bacilli > Paucilactobacillus)
Projected from a reference pathway through KEGG orthologs, so not all of it need apply to this organism.
Only part of this genome's gene assignments is listed here.

Reactions:
D-Glucose 1-phosphate => UDP-glucose. UTP + D-Glucose 1-phosphate <=> Diphosphate + UDP-glucose (R00289, EC 2.7.7.9). Catalysed by UTP--glucose-1-phosphate uridylyltransferase: LOOC260_116950.
D-Glucose 1-phosphate <=> D-Glucose 6-phosphate (R08639, EC 5.4.2.2). Catalysed by phosphoglucomutase: pgm (LOOC260_116920).
D-Glucose => D-Glucose 6-phosphate. ATP + D-Glucose <=> ADP + D-Glucose 6-phosphate (R00299, EC 2.7.1.2). Catalysed by glucokinase: LOOC260_100960, LOOC260_109340.
alpha,alpha-Trehalose => D-Glucose + beta-D-Glucose 1-phosphate. alpha,alpha-Trehalose + Orthophosphate <=> D-Glucose + beta-D-Glucose 1-phosphate (R02727, EC 2.4.1.64). Catalysed by alpha,alpha-trehalose phosphorylase: LOOC260_103160.
beta-D-Glucose 1-phosphate <=> D-Glucose 6-phosphate (R11310, EC 5.4.2.6). Catalysed by beta-phosphoglucomutase: LOOC260_108440, pgm (LOOC260_122490).
D-Glucose 6-phosphate <=> D-Fructose 6-phosphate (R00771, EC 5.3.1.9). Catalysed by glucose-6-phosphate isomerase: LOOC260_116260.
Cellobiose => D-Glucose. Cellobiose + H2O <=> 2 D-Glucose (R00306, EC 3.2.1.21). Catalysed by beta-glucosidase: LOOC260_119160.
6-Phospho-beta-D-glucosyl-(1,4)-D-glucose => D-Glucose 6-phosphate + D-Glucose. 6-Phospho-beta-D-glucosyl-(1,4)-D-glucose + H2O <=> D-Glucose + D-Glucose 6-phosphate (R00839, EC 3.2.1.86). Catalysed by 6-phospho-beta-glucosidase: bglA (LOOC260_119180).
Cellodextrin => Cellobiose + D-Glucose. Cellodextrin + (n-2) H2O <=> (n-2) D-Glucose + Cellobiose (R02887, EC 3.2.1.21). Catalysed by beta-glucosidase: LOOC260_119160.
Maltose => D-Glucose. Maltose + H2O <=> 2 D-Glucose (R00028, EC 3.2.1.20). Catalysed by alpha-glucosidase: LOOC260_102670, LOOC260_120940.
Maltose => D-Glucose + beta-D-Glucose 1-phosphate. Maltose + Orthophosphate <=> D-Glucose + beta-D-Glucose 1-phosphate (R01555, EC 2.4.1.8). Catalysed by maltose phosphorylase: LOOC260_122500.
Dextrin => D-Glucose. Dextrin + H2O <=> D-Glucose + Dextrin (R01791, EC 3.2.1.10). Catalysed by oligo-1,6-glucosidase: LOOC260_119250.
Sucrose => D-Glucose + D-Fructose. Sucrose + H2O <=> D-Fructose + D-Glucose (R00801, EC 3.2.1.10, 3.2.1.20). Catalysed by oligo-1,6-glucosidase: LOOC260_119250; alpha-glucosidase: LOOC260_102670, LOOC260_120940.
Isomaltose => D-Glucose. Isomaltose + H2O <=> alpha-D-Glucose + D-Glucose (R01718, EC 3.2.1.10). Catalysed by oligo-1,6-glucosidase: LOOC260_119250.
beta-D-Glucoside => D-Glucose. beta-D-Glucoside + H2O <=> D-Glucose + ROH (R03527, EC 3.2.1.21). Catalysed by beta-glucosidase: LOOC260_119160.

Name of this pathway: Starch and sucrose metabolism - Paucilactobacillus hokkaidonensis
KEGG pathway lho00500
Class: Metabolism > Carbohydrate metabolism
